N-acetylneuraminate degradation in Neoasaia chiangmaiensis

Class: Amino-sugar metabolism. Proteins placed by automatic annotation (unreviewed entries).

Sub-pathway: D-fructose 6-phosphate from N-acetylneuraminate
Step 5 of 5: glucosamine-6-phosphate deaminase (EC 3.5.99.6). Genes: nagB (A0U93_05810, A0A1U9KNZ0)
  alpha-D-glucosamine 6-phosphate + H2O = beta-D-fructose 6-phosphate + NH4(+) [RHEA:12172]
